A KEGG organism pathway
Organism: Candidatus Borrelia mahuryensis (Prokaryotes > Bacteria > Spirochaetota > Borrelia)
Projected from a reference pathway through KEGG orthologs, so not all of it need apply to this organism.
Only part of this genome's gene assignments is listed here.

[Genes]
  flgB (F0310_01445): flagellar basal-body rod protein FlgB [K02387]
  flgC (F0310_01440): flagellar basal-body rod protein FlgC [K02388]
  flgD (F0310_01395): flagellar basal-body rod modification protein FlgD [K02389]
  flgE (F0310_01390): flagellar hook protein FlgE [K02390]
  flgF (F0310_03860): flagellar basal-body rod protein FlgF [K02391]
  flgG (F0310_03855): flagellar basal-body rod protein FlgG [K02392]
  F0310_03840: muramidase [K02395]
  flgK (F0310_00850): flagellar hook-associated protein 1 [K02396]
  flhA (F0310_01330): flagellar biosynthesis protein FlhA [K02400]
  flhB (F0310_01335): flagellar biosynthesis protein FlhB [K02401]
  F0310_00695: flagellin [K02406]
  fliD (F0310_00700): flagellar hook-associated protein 2 [K02407]
  fliE (F0310_01435): flagellar hook-basal body complex protein FliE [K02408]
  fliF (F0310_01430): flagellar M-ring protein FliF [K02409]
  fliG (F0310_01425): flagellar motor switch protein FliG [K02410]
  fliH (F0310_01420): flagellar assembly protein FliH [K02411]
  fliL (F0310_01370): flagellar protein FliL [K02415]
  fliM (F0310_01365): flagellar motor switch protein FliM [K02416]
  fliN (F0310_01360): flagellar motor switch protein FliN [K02417]
  fliP (F0310_01350): flagellar biosynthesis protein FliP [K02419]
  fliQ (F0310_01345): flagellar biosynthesis protein FliQ [K02420]
  fliR (F0310_01340): flagellar biosynthesis protein FliR [K02421]
  fliS (F0310_02715): flagellar secretion chaperone FliS [K02422]
  motB (F0310_01375): chemotaxis protein MotB [K02557]
  rpoD (F0310_03525): RNA polymerase primary sigma factor [K03086]
  rpoN (F0310_02205): RNA polymerase sigma-54 factor [K03092]

Name of this pathway: Flagellar assembly - Candidatus Borrelia mahuryensis
KEGG pathway borr02040
Class: Cellular Processes > Cell motility
